Pathway: Relaxin signaling pathway - Panthera leo (lion)
KEGG pathway plez04926
Organism: Panthera leo (lion) (Eukaryotes > Animals > Mammals > Carnivora)
Genes are placed on KEGG's reference pathway by orthology. The organism may not use every step.
Class: Organismal Systems > Endocrine system

Interactions and regulation (reference wiring, genes placed by orthology):
  122204918 [RLN1_2] activates RXFP1.
  RXFP1 binds GNAO1, GNAS/122215360 [GNAS] and GNAI1/GNAI2/GNAI3.
  GNAO1 inhibits ADCY5.
  GNAO1 binds GNB1 group (GNB1, GNB2, GNB5, GNG3, GNG4, GNG7, GNG8, GNG10, GNG11, GNG14, GNG12, GNG13, GNGT1, GNGT2, 122201058 [GNG3]).
  ADCY5 activates 3',5'-Cyclic AMP.
  3',5'-Cyclic AMP activates PRKACA/PRKACB.
  PRKACA/PRKACB activates CREB1 group (CREB1, ATF2, ATF4, CREB3L1, CREB3, CREB3L4, CREB3L2, CREB3L3, CREB5, ATF6B) and NFKBIA by phosphorylation.
  CREB1 group induces expression of VEGFA/VEGFB/VEGFC.
  NFKBIA dissociates from NFKB1/RELA.
  NFKB1/RELA induces expression of VEGFA/VEGFB/VEGFC, NOS2 and MMP2.
  GNB1 group activates PIK3CA group (PIK3CA, PIK3CD, PIK3CB, PIK3R2, PIK3R1, 122226940 [PIK3R1_2_3]).
  PIK3CA group activates Phosphatidylinositol-3,4,5-trisphosphate.
  PIK3CA group indirectly activates RAF1.
  Phosphatidylinositol-3,4,5-trisphosphate activates AKT2/AKT3/AKT1 and PRKCZ.
  PRKCZ indirectly activates ADCY5.
  AKT2/AKT3/AKT1 activates NOS3 by phosphorylation.
  NOS3 activates Nitric oxide.
  Nitric oxide indirectly induces expression of MMP1/122200248 [MMP1], MMP2 and MMP13.
  Nitric oxide inhibits SMAD2.
  SMAD2 induces expression of ACTA2 and COL1A1 group (COL1A1, COL1A2, COL3A1, COL4A2, COL4A1, COL4A4, 122226721 [COL4A]).
  RAF1 activates MAP2K1/MAP2K2 by phosphorylation.
  MAP2K1/MAP2K2 activates MAPK1/MAPK3 by phosphorylation.
  MAPK1/MAPK3 indirectly induces expression of VEGFA/VEGFB/VEGFC, MMP2 and NOS1.
  GNAS/122215360 [GNAS] activates ADCY5.
  GNAS/122215360 [GNAS] binds GNB1 group.
  GNAI1/GNAI2/GNAI3 binds GNB1 group.
  MMP2 activates EDN1.
  NOS1 activates Nitric oxide.
  NOS2 activates Nitric oxide.
  TGFB1 activates the complex of TGFBR1 + TGFBR2.
  The complex of TGFBR1 + TGFBR2 activates SMAD2.
  GNAO1 inhibits ADCY1 group (ADCY1, ADCY2, ADCY3, ADCY4, ADCY5, ADCY6, ADCY7, ADCY8, ADCY9).
  ADCY1 group activates 3',5'-Cyclic AMP.
  GNAS/122215360 [GNAS] activates ADCY1 group.
  RLN3 activates RXFP3.
  RXFP3 binds GNAO1, GNAI1/GNAI2/GNAI3 and ARRB1/ARRB2.
  RXFP3 indirectly activates EGFR.
  GNB1 group activates PLCB3 group (PLCB3, PLCB1, PLCB4, PLCB2).
  PLCB3 group indirectly activates PRKCA.
  PRKCA indirectly activates NFKBIA.
  PRKCA activates MAP2K4/MAP2K7 and HRAS/KRAS/NRAS.
  HRAS/KRAS/NRAS activates RAF1.
  MAPK1/MAPK3 activates JUN/FOS.
  MAP2K4/MAP2K7 activates MAPK14 group (MAPK14, MAPK13, MAPK12, MAPK11) and MAPK8/MAPK9/MAPK10 by phosphorylation.
  MAPK8/MAPK9/MAPK10 activates JUN/FOS by phosphorylation.
  MAPK14 group activates JUN/FOS by phosphorylation.
  PIK3CA group activates SRC.
  SRC activates SHC1 group (SHC1, SHC2, SHC3, SHC4).
  SHC1 group activates SOS1/SOS2.
  SOS1/SOS2 activates HRAS/KRAS/NRAS.
  GNAI1/GNAI2/GNAI3 inhibits ADCY1 group.
  EGFR activates GRB2.
  GRB2 activates SHC1 group.
  PLCB3 group activates D-myo-Inositol 1,4,5-trisphosphate and Diacylglycerol.

Genes:
  PIK3CA (122198690): phosphatidylinositol-4,5-bisphosphate 3-kinase catalytic subunit alpha/beta/delta [K00922; EC 2.7.1.153]
  PIK3CD (122227659): phosphatidylinositol-4,5-bisphosphate 3-kinase catalytic subunit alpha/beta/delta [K00922; EC 2.7.1.153]
  PIK3CB (122229483): phosphatidylinositol-4,5-bisphosphate 3-kinase catalytic subunit alpha/beta/delta [K00922; EC 2.7.1.153]
  MMP1 (122200004): matrix metalloproteinase-1 (interstitial collagenase) [K01388; EC 3.4.24.7]
  122200248: matrix metalloproteinase-1 (interstitial collagenase) [K01388; EC 3.4.24.7]
  MMP2 (122208577): matrix metalloproteinase-2 (gelatinase A) [K01398; EC 3.4.24.24]
  NFKB1 (122218004): nuclear factor NF-kappa-B p105 subunit [K02580]
  PIK3R2 (122214173): phosphoinositide-3-kinase regulatory subunit alpha/beta/delta [K02649]
  PIK3R1 (122220865): phosphoinositide-3-kinase regulatory subunit alpha/beta/delta [K02649]
  122226940: phosphoinositide-3-kinase regulatory subunit alpha/beta/delta [K02649]
  PRKCA (122207303): classical protein kinase C alpha type [K02677; EC 2.7.11.13]
  HRAS (122199586): GTPase HRas [K02833]
  SOS1 (122216393): son of sevenless [K03099]
  SOS2 (122222562): son of sevenless [K03099]
  RXFP1 (122217750): relaxin family peptide receptor 1 [K04306]
  PRKACA (122214051): protein kinase A [K04345; EC 2.7.11.11]
  PRKACB (122227724): protein kinase A [K04345; EC 2.7.11.11]
  GNG14 (122214003): guanine nucleotide-binding protein G(I)/G(S)/G(O) subunit gamma-12 [K04347]
  GNG12 (122227540): guanine nucleotide-binding protein G(I)/G(S)/G(O) subunit gamma-12 [K04347]
  EGFR (122205603): epidermal growth factor receptor [K04361; EC 2.7.10.1]
  GRB2 (122207289): growth factor receptor-bound protein 2 [K04364]
  RAF1 (122203952): RAF proto-oncogene serine/threonine-protein kinase [K04366; EC 2.7.11.1]
  MAP2K1 (122221892): mitogen-activated protein kinase kinase 1 [K04368; EC 2.7.12.2]
  MAP2K2 (122213780): mitogen-activated protein kinase kinase 2 [K04369; EC 2.7.12.2]
  MAPK1 (122203763): mitogen-activated protein kinase 1/3 [K04371; EC 2.7.11.24]
  MAPK3 (122209715): mitogen-activated protein kinase 1/3 [K04371; EC 2.7.11.24]
  ATF4 (122225150): cyclic AMP-dependent transcription factor ATF-4 [K04374]
  FOS (122222954): proto-oncogene protein c-fos [K04379]
  TGFBR2 (122230037): TGF-beta receptor type-2 [K04388; EC 2.7.11.30]
  MAP2K4 (122207390): mitogen-activated protein kinase kinase 4 [K04430; EC 2.7.12.2]
  MAP2K7 (122213878): mitogen-activated protein kinase kinase 7 [K04431; EC 2.7.12.2]
  ARRB1 (122200840): beta-arrestin [K04439]
  ARRB2 (122206514): beta-arrestin [K04439]
  MAPK8 (122202777): mitogen-activated protein kinase 8/9/10 (c-Jun N-terminal kinase) [K04440; EC 2.7.11.24]
  MAPK9 (122216097): mitogen-activated protein kinase 8/9/10 (c-Jun N-terminal kinase) [K04440; EC 2.7.11.24]
  MAPK10 (122218073): mitogen-activated protein kinase 8/9/10 (c-Jun N-terminal kinase) [K04440; EC 2.7.11.24]
  MAPK14 (122219824): p38 MAP kinase [K04441; EC 2.7.11.24]
  MAPK13 (122219827): p38 MAP kinase [K04441; EC 2.7.11.24]
  MAPK12 (122225290): p38 MAP kinase [K04441; EC 2.7.11.24]
  MAPK11 (122225291): p38 MAP kinase [K04441; EC 2.7.11.24]
  JUN (122227677): transcription factor AP-1 [K04448]
  ATF2 (122226271): cyclic AMP-dependent transcription factor ATF-2 [K04450]
  AKT2 (122209105): RAC serine/threonine-protein kinase [K04456; EC 2.7.11.1]
  AKT3 (122212478): RAC serine/threonine-protein kinase [K04456; EC 2.7.11.1]
  AKT1 (122223188): RAC serine/threonine-protein kinase [K04456; EC 2.7.11.1]
  SMAD2 (122203814): mothers against decapentaplegic homolog 2 [K04500]
  GNAO1 (122209035): guanine nucleotide-binding protein G(o) subunit alpha [K04534]
  GNB1 (122226813): guanine nucleotide-binding protein G(I)/G(S)/G(T) subunit beta-1 [K04536]
  GNB2 (122209485): guanine nucleotide-binding protein G(I)/G(S)/G(T) subunit beta-2 [K04537]
  GNB5 (122222027): guanine nucleotide-binding protein subunit beta-5 [K04539]
  GNG3 (122199593): guanine nucleotide-binding protein G(I)/G(S)/G(O) subunit gamma-3 [K04540]
  122201058: guanine nucleotide-binding protein G(I)/G(S)/G(O) subunit gamma-3 [K04540]
  GNG4 (122202528): guanine nucleotide-binding protein G(I)/G(S)/G(O) subunit gamma-4 [K04541]
  GNG7 (122213725): guanine nucleotide-binding protein G(I)/G(S)/G(O) subunit gamma-7 [K04543]
  GNG8 (122208629): guanine nucleotide-binding protein G(I)/G(S)/G(O) subunit gamma-8 [K04544]
  GNG10 (122204702): guanine nucleotide-binding protein G(I)/G(S)/G(O) subunit gamma-10 [K04545]
  GNG11 (122213473): guanine nucleotide-binding protein G(I)/G(S)/G(O) subunit gamma-11 [K04546]
  GNG13 (122209965): guanine nucleotide-binding protein G(I)/G(S)/G(O) subunit gamma-13 [K04547]
  GNGT1 (122207754): guanine nucleotide-binding protein G(T) subunit gamma-T1 [K04548]
  GNGT2 (122206302): guanine nucleotide-binding protein G(I)/G(S)/G(O) subunit gamma-T2 [K04549]
  GNAI1 (122206866): guanine nucleotide-binding protein G(i) subunit alpha [K04630]
  GNAI2 (122214373): guanine nucleotide-binding protein G(i) subunit alpha [K04630]
  GNAI3 (122228292): guanine nucleotide-binding protein G(i) subunit alpha [K04630]
  GNAS (122215356): guanine nucleotide-binding protein G(s) subunit alpha [K04632]
  122215360: guanine nucleotide-binding protein G(s) subunit alpha [K04632]
  TGFBR1 (122205665): TGF-beta receptor type-1 [K04674; EC 2.7.11.30]
  NFKBIA (122222464): NF-kappa-B inhibitor alpha [K04734]
  RELA (122199286): transcription factor p65 [K04735]
  VEGFA (122220678): vascular endothelial growth factor A [K05448]
  VEGFC (122217346): vascular endothelial growth factor C/D [K05449]
  SRC (122215572): tyrosine-protein kinase Src [K05704; EC 2.7.10.2]
  PLCB3 (122200177): phosphatidylinositol phospholipase C, beta [K05858; EC 3.1.4.11]
  PLCB1 (122215803): phosphatidylinositol phospholipase C, beta [K05858; EC 3.1.4.11]
  PLCB4 (122215806): phosphatidylinositol phospholipase C, beta [K05858; EC 3.1.4.11]
  PLCB2 (122222194): phosphatidylinositol phospholipase C, beta [K05858; EC 3.1.4.11]
  CREB1 (122226550): cyclic AMP-responsive element-binding protein 1 [K05870]
  COL1A1 (122206593): collagen type I alpha [K06236]
  COL1A2 (122207787): collagen type I alpha [K06236]
  COL4A2 (122215002): collagen type IV alpha [K06237]
  COL4A1 (122215019): collagen type IV alpha [K06237]
  COL4A4 (122226716): collagen type IV alpha [K06237]
  122226721: collagen type IV alpha [K06237]
  SHC1 (122211751): SHC-transforming protein 1 [K06279]
  KRAS (122224356): GTPase KRas [K07827]
  NRAS (122228482): GTPase NRas [K07828]
  MMP13 (122199914): matrix metalloproteinase-13 (collagenase 3) [K07994; EC 3.4.24.-]
  ADCY1 (122205274): adenylate cyclase 1 [K08041; EC 4.6.1.1]
  ADCY2 (122228354): adenylate cyclase 2 [K08042; EC 4.6.1.1]
  ADCY3 (122216552): adenylate cyclase 3 [K08043; EC 4.6.1.1]
  ADCY4 (122222398): adenylate cyclase 4 [K08044; EC 4.6.1.1]
  ADCY5 (122198936): adenylate cyclase 5 [K08045; EC 4.6.1.1]
  ADCY6 (122224489): adenylate cyclase 6 [K08046; EC 4.6.1.1]
  ADCY7 (122207782): adenylate cyclase 7 [K08047; EC 4.6.1.1]
  ADCY8 (122210738): adenylate cyclase 8 [K08048; EC 4.6.1.1]
  ADCY9 (122210318): adenylate cyclase 9 [K08049; EC 4.6.1.1]
  RXFP3 (122202000): relaxin family peptide receptor 3 [K08397]
  CREB5 (122209186): cyclic AMP-responsive element-binding protein 5 [K09047]
  CREB3L1 (122200155): cyclic AMP-responsive element-binding protein 3 [K09048]
  CREB3 (122204981): cyclic AMP-responsive element-binding protein 3 [K09048]
  CREB3L4 (122211899): cyclic AMP-responsive element-binding protein 3 [K09048]
  CREB3L2 (122212132): cyclic AMP-responsive element-binding protein 3 [K09048]
  CREB3L3 (122213267): cyclic AMP-responsive element-binding protein 3 [K09048]
  ATF6B (122219725): cyclic AMP-dependent transcription factor ATF-6 beta [K09049]
  ACTA2 (122202749): (RefSeq) actin, aortic smooth muscle [K12313]
  NOS1 (122203491): nitric-oxide synthase, brain [K13240; EC 1.14.13.39]
  NOS2 (122205981): nitric-oxide synthase, inducible [K13241; EC 1.14.13.39]
  NOS3 (122213005): nitric-oxide synthase, endothelial [K13242; EC 1.14.13.39]
  TGFB1 (122207606): transforming growth factor beta-1 [K13375]
  EDN1 (122219558): endothelin-1 [K16366]
  VEGFB (122200496): vascular endothelial growth factor B [K16858]
  SHC2 (122213645): SHC-transforming protein 2 [K17447]
  SHC3 (122204960): SHC-transforming protein 3 [K17448]
  SHC4 (122222065): SHC-transforming protein 4 [K17449]
  PRKCZ (122227377): atypical protein kinase C zeta type [K18952; EC 2.7.11.13]
  COL3A1 (122226373): collagen type III alpha [K19720]
  122204918: relaxin 1/2 [K21998]
  INSL3 (122214157): insulin-like 3 [K21999]
  RLN3 (122214049): relaxin 3 [K22000]
  INSL5 (122227531): insulin-like 5 [K22001]
